Menaquinone biosynthesis in Cellulomonas fimi

Class: Quinol/quinone metabolism. Proteins placed by automatic annotation (unreviewed entries).

Sub-pathway: menaquinol from 1,4-dihydroxy-2-naphthoate
Step 1 of 2: 1,4-dihydroxy-2-naphthoate polyprenyltransferase (EC 2.5.1.74). Genes: menA (HIR71_00850, A0A7Y0LXX3)
  an all-trans-polyprenyl diphosphate + 1,4-dihydroxy-2-naphthoate + H(+) = a 2-demethylmenaquinol + CO2 + diphosphate [RHEA:26478]
Step 2 of 2: demethylmenaquinone methyltransferase (EC 2.1.1.163). Genes: menG (HIR71_00900, A0A7Y0QH43)
  a 2-demethylmenaquinol + S-adenosyl-L-methionine = a menaquinol + S-adenosyl-L-homocysteine + H(+) [RHEA:42640]

Not placed at a step:
Member: o-succinylbenzoate synthase (EC 4.2.1.113). Genes: menC (HIR71_00870, A0A7Y0LV54)
  (1R,6R)-6-hydroxy-2-succinyl-cyclohexa-2,4-diene-1-carboxylate = 2-succinylbenzoate + H2O [RHEA:10196]
Member: 2-succinyl-5-enolpyruvyl-6-hydroxy-3-cyclohexene-1-carboxylic-acid synthase (EC 2.2.1.9). Genes: menD (HIR71_00875, A0A7Y0LV55)
  isochorismate + 2-oxoglutarate + H(+) = 5-enolpyruvoyl-6-hydroxy-2-succinyl-cyclohex-3-ene-1-carboxylate + CO2 [RHEA:25593]
Member: 1,4-dihydroxy-2-naphthoyl-CoA synthase (EC 4.1.3.36). Genes: menB (HIR71_00865, A0A7Y0LVF2)
  2-succinylbenzoyl-CoA + H(+) = 1,4-dihydroxy-2-naphthoyl-CoA + H2O [RHEA:26562]
